Organism: Mus musculus
Source: Rat Genome Database disease ontology annotations
Evidence codes: ISO sequence orthology

Genes annotated directly (1):
- Rad51 (RAD51 recombinase): ISO from OMIM; ISO from ClinVar PMID:25741868

Disease: Fanconi anemia complementation group R
A Fanconi anemia that has material basis in heterozygous mutation in the RAD51 gene on chromosome 15q15.
Identifier: DOID:0111090
Synonyms: Fanconi anemia of complementation group R; FANCR
Parent terms: is a autosomal dominant disease; is a Fanconi anemia
